Organism: Marchantia polymorpha
Source: MapMan bin assignment (PLAZA 5.0)

Genes assigned to this bin (1):
- Mapoly0016s0014

MapMan bin: Coenzyme metabolism > molybdenum cofactor biosynthesis > molybdopterin biosynthesis > molybdopterin synthase complex > catalytic component CNX6
Identifier: 7.1.2.2.1
Parent bin: Coenzyme metabolism > molybdenum cofactor biosynthesis > molybdopterin biosynthesis > molybdopterin synthase complex
